5-phospho-alpha-D-ribose 1-diphosphate biosynthesis in Agarivorans albus MKT 106

Class: Metabolic intermediate biosynthesis. Proteins placed by automatic annotation (unreviewed entries).

Sub-pathway: 5-phospho-alpha-D-ribose 1-diphosphate from D-ribose 5-phosphate (route I)
Step 1 of 1: ribose-phosphate diphosphokinase (EC 2.7.6.1). Genes: prs (AALB_2495, R9PM74)
  D-ribose 5-phosphate + ATP = 5-phospho-alpha-D-ribose 1-diphosphate + AMP + H(+) [RHEA:15609]

Sub-pathway: 5-phospho-alpha-D-ribose 1-diphosphate from D-ribose 5-phosphate (route II)
Step 3 of 3: ribose 1,5-bisphosphate phosphokinase (EC 2.7.4.23). Genes: phnN (AALB_1599, R9PJG0)
  alpha-D-ribose 1,5-bisphosphate + ATP = 5-phospho-alpha-D-ribose 1-diphosphate + ADP [RHEA:20109]

Not placed at a step:
Member: phosphopentomutase (EC 5.4.2.7). Genes: deoB (AALB_1729, R9PJT6)
  alpha-D-ribose 1-phosphate = D-ribose 5-phosphate [RHEA:18793]
  2-deoxy-alpha-D-ribose 1-phosphate = 2-deoxy-D-ribose 5-phosphate [RHEA:27658]
